Organism: Miscanthus sinensis
Source: MapMan bin assignment (PLAZA 5.0)

Genes assigned to this bin (3):
- Misin15G096800
- Misin16G049600
- Misin17G039600

MapMan bin: Cell wall organisation > lignin > monolignol conjugation and polymerization > p-coumaroyl-CoA:monolignol transferase (PMT)
Identifier: 21.6.2.1
Parent bin: Cell wall organisation > lignin > monolignol conjugation and polymerization
